EMBL GEMs Colwellia mytili KCTC 52417: Aromatic Compounds Degradation, B Ketoadipate pathway
Organism: Colwellia mytili KCTC 52417
4 reactions and 1 gene.
The model file names no subsystems; reactions are grouped by the subsystem or pathway that their identifiers have in BiGG, VMH, KEGG or MetaCyc, so a group may be only a fragment of its pathway.

reaction | equation | compartment | EC | gene rule | PMID
Protocatechuate 3 4 dioxygenase | O2 + 3,4-Dihydroxybenzoate => 2 H+ + Cis,cis-Butadiene-1,2,4-tricarboxylate | cytosol | 1.13.11.3 | - | -
MUCCY kt | H+ + Cis,cis-Butadiene-1,2,4-tricarboxylate => 4-Carboxymuconolactone | cytosol | 5.5.1.2 | - | -
4CMLCL kt | H+ + 4-Carboxymuconolactone => CO2 + 5-Oxo-4,5-dihydrofuran-2-acetate | cytosol | 4.1.1.44 | - | -
3-oxoadipate enol-lactone hydrolase | H2O + 5-Oxo-4,5-dihydrofuran-2-acetate => H+ + 3-Oxoadipate | cytosol | 3.1.1.24 | WP_085299073.1 | -